Organism: Saccharomonospora xinjiangensis XJ-54. Proteins placed by automatic annotation (unreviewed entries).

Member: molybdopterin molybdotransferase (EC 2.10.1.1). Genes: SacxiDRAFT_2651 (I0V418), SacxiDRAFT_2837 (I0V4K0)
  adenylyl-molybdopterin + molybdate = Mo-molybdopterin + AMP + H(+) [RHEA:35047]
Member: GTP 3',8-cyclase (EC 4.1.99.22). Genes: moaA (SacxiDRAFT_2688, I0V455)
  GTP + AH2 + S-adenosyl-L-methionine = (8S)-3',8-cyclo-7,8-dihydroguanosine 5'-triphosphate + 5'-deoxyadenosine + L-methionine + A + H(+) [RHEA:49576]
Member: cyclic pyranopterin monophosphate synthase (EC 4.6.1.17). Genes: moaC (SacxiDRAFT_2682, I0V449)
  (8S)-3',8-cyclo-7,8-dihydroguanosine 5'-triphosphate = cyclic pyranopterin phosphate + diphosphate [RHEA:49580]
Other members. Genes: SacxiDRAFT_2683 (I0V450)

Pathway: molybdopterin biosynthesis (cofactor biosynthesis) in Saccharomonospora xinjiangensis XJ-54.
